A KEGG organism pathway
Organism: Streptomyces atratus (Prokaryotes > Bacteria > Actinomycetota > Streptomyces)
The steps and any description are KEGG's general ones. This genome's genes are matched to them by orthology.
Only part of this genome's gene assignments is listed here.

[Reaction sequence 1]
Step 1: L-Aspartate => Iminoaspartate. L-Aspartate + Oxygen <=> Iminoaspartate + Hydrogen peroxide (R00481, EC 1.4.3.16). Catalysed by L-aspartate oxidase: C5746_18785.
Step 2: Iminoaspartate => Quinolinate. Quinolinate + 2 H2O + Orthophosphate <=> Iminoaspartate + Glycerone phosphate (R04292, EC 2.5.1.72). Catalysed by quinolinate synthase: C5746_11815.
Step 3: Quinolinate => Nicotinate D-ribonucleotide. Nicotinate D-ribonucleotide + Diphosphate + CO2 <=> Quinolinate + 5-Phospho-alpha-D-ribose 1-diphosphate (R03348, EC 2.4.2.19). Catalysed by nicotinate-nucleotide pyrophosphorylase (carboxylating): C5746_18780.
Step 4: Nicotinate D-ribonucleotide <=> Deamino-NAD+. ATP + Nicotinate D-ribonucleotide <=> Diphosphate + Deamino-NAD+ (R03005, EC 2.7.7.1, 2.7.7.18). Catalysed by nicotinate-nucleotide adenylyltransferase: C5746_13900; HTH-type transcriptional regulator, transcriptional repressor of NAD biosynthesis genes: C5746_09630.
Step 5: Deamino-NAD+ => NAD+. ATP + Deamino-NAD+ + L-Glutamine + H2O <=> AMP + Diphosphate + NAD+ + L-Glutamate (R00257, EC 6.3.5.1). Catalysed by NAD+ synthase (glutamine-hydrolysing): C5746_12305.

[Further reactions]
- Succinate semialdehyde => Succinate. Succinate semialdehyde + NAD+ + H2O <=> Succinate + NADH + H+ (R00713, EC 1.2.1.16). Catalysed by succinate-semialdehyde dehydrogenase / glutarate-semialdehyde dehydrogenase: C5746_03280, gabD2 (C5746_25235).
- Succinate semialdehyde => Succinate. Succinate semialdehyde + NADP+ + H2O <=> Succinate + NADPH + H+ (R00714, EC 1.2.1.16, 1.2.1.79). Catalysed by succinate-semialdehyde dehydrogenase / glutarate-semialdehyde dehydrogenase: C5746_03280, gabD2.
- Nicotinate D-ribonucleotide <=> Nicotinate. Nicotinate D-ribonucleotide + Diphosphate + ADP + Orthophosphate <=> Nicotinate + 5-Phospho-alpha-D-ribose 1-diphosphate + ATP + H2O + H+ (R01724, EC 6.3.4.21). Catalysed by nicotinate phosphoribosyltransferase: C5746_15815.
- Nicotinate D-ribonucleotide => Nicotinate D-ribonucleoside. Nicotinate D-ribonucleotide + H2O <=> Nicotinate D-ribonucleoside + Orthophosphate (R03346, EC 3.1.3.5). Catalysed by 5'-nucleotidase: C5746_09030; 5'-nucleotidase: C5746_15355.
- Nicotinate D-ribonucleoside <=> Nicotinate. Nicotinate D-ribonucleoside + Orthophosphate <=> Nicotinate + alpha-D-Ribose 1-phosphate + H+ (R02295, EC 2.4.2.1). Catalysed by purine-nucleoside phosphorylase: C5746_25900.
- Deamino-NAD+ => Nicotinate D-ribonucleotide. Deamino-NAD+ + H2O <=> AMP + Nicotinate D-ribonucleotide (R03004, EC 3.6.1.22). Catalysed by NAD+ diphosphatase: C5746_27465.
- Nicotinamide => Nicotinate. Nicotinamide + H2O <=> Nicotinate + Ammonia (R01268, EC 3.5.1.19). Catalysed by nicotinamidase/pyrazinamidase: C5746_01920, C5746_15820.
- NAD+ => Nicotinamide D-ribonucleotide. NAD+ + H2O <=> AMP + Nicotinamide D-ribonucleotide (R00103, EC 3.6.1.22). Catalysed by NAD+ diphosphatase: C5746_27465.
- Nicotinamide D-ribonucleotide <=> NAD+. ATP + Nicotinamide D-ribonucleotide <=> Diphosphate + NAD+ (R00137, EC 2.7.7.1, 2.7.7.18). Catalysed by nicotinate-nucleotide adenylyltransferase: C5746_13900; HTH-type transcriptional regulator, transcriptional repressor of NAD biosynthesis genes: C5746_09630.
- NAD+ => NADP+. ATP + NAD+ <=> ADP + NADP+ (R00104, EC 2.7.1.23). Catalysed by NAD+ kinase: C5746_09720, C5746_37745.
- NAD+ => Nicotinamide. NAD+ + Histone N6-acetyl-L-lysine + H2O <=> Nicotinamide + Histone-L-lysine + O-Acetyl-ADP-ribose + H+ (R10633, EC 2.3.1.286). Catalysed by NAD-dependent protein deacetylase/lipoamidase: C5746_34265.
- NAD+ => Nicotinamide. NAD+ + Protein N6-acetyl-L-lysine + H2O <=> Nicotinamide + Protein lysine + O-Acetyl-ADP-ribose + H+ (R10634, EC 2.3.1.286). Catalysed by NAD-dependent protein deacetylase/lipoamidase: C5746_34265.
- Nicotinamide D-ribonucleotide => Nicotinate D-ribonucleotide. Nicotinamide D-ribonucleotide + H2O <=> Nicotinate D-ribonucleotide + Ammonia (R02322, EC 3.5.1.42). Catalysed by nicotinamide-nucleotide amidase: C5746_30570.
- Nicotinamide D-ribonucleotide => Nicotinamide-beta-riboside. Nicotinamide D-ribonucleotide + H2O <=> Nicotinamide-beta-riboside + Orthophosphate (R02323, EC 3.1.3.5). Catalysed by 5'-nucleotidase: C5746_09030; 5'-nucleotidase: C5746_15355.
- Nicotinamide-beta-riboside <=> Nicotinamide. Nicotinamide-beta-riboside + Orthophosphate <=> Nicotinamide + alpha-D-Ribose 1-phosphate (R02294, EC 2.4.2.1). Catalysed by purine-nucleoside phosphorylase: C5746_25900.
- Nicotinamide-beta-riboside => Nicotinamide D-ribonucleotide. ATP + Nicotinamide-beta-riboside <=> ADP + Nicotinamide D-ribonucleotide (R02324, EC 2.7.1.22). Catalysed by HTH-type transcriptional regulator, transcriptional repressor of NAD biosynthesis genes: C5746_09630.

Name of this pathway: Nicotinate and nicotinamide metabolism - Streptomyces atratus
KEGG pathway sata00760
Class: Metabolism > Metabolism of cofactors and vitamins

[Modules complete in this genome]
- NAD biosynthesis, aspartate => quinolinate => NAD (M00115)
